One subsystem of EMBL GEMs Thermobacillus composti KWC4, a genome-scale metabolic model of Thermobacillus composti KWC4: 20 reactions and 15 genes.
The model file names no subsystems; reactions are grouped by the subsystem or pathway that their identifiers have in BiGG, VMH, KEGG or MetaCyc, so a group may be only a fragment of its pathway.

1. Acetylornithine deacetylase, EC 3.5.1.14, 3.5.1.16
   N2-Acetyl-L-ornithine + H2O => Acetate + L Ornithine  (cytosol)

2. N6 acetyl LL 2 6 diaminoheptanedioate amidohydrolase
   H2O + N6 Acetyl LL 2 6 diaminopimelate <=> LL-2,6-Diaminoheptanedioate + Acetate  (cytosol)

3. Ornithine carbamoyltransferase, EC 2.1.3.3
   Carbamoyl phosphate + L Ornithine <=> L-Citrulline + H+ + Phosphate  (cytosol)
   Genes: WP_015253198.1

4. Ornithine transacetylase, EC 2.3.1.35
   N2-Acetyl-L-ornithine + L-Glutamate <=> N-Acetyl-L-glutamate + L Ornithine  (cytosol)
   Genes: WP_015253195.1

5. Tetrahydrodipicolinate acetyltransferase, EC 2.3.1.-, 2.3.1.89
   Acetyl-CoA + H2O + 2,3,4,5-Tetrahydrodipicolinate => CoA + N Acetyl L 2 amino 6 oxopimelate  (cytosol)
   Genes: WP_015256276.1

6. Acetyl L L diaminopimelate aminotransferase
   L-Glutamate + N Acetyl L 2 amino 6 oxopimelate => 2-Oxoglutarate + N6 Acetyl LL 2 6 diaminopimelate  (cytosol)
   Genes: WP_015256332.1

7. Dihydroxy acid dehydratase  2 3 dihydroxy 3 methylpentanoate
   (R)-2,3-Dihydroxy-3-methylpentanoate => H2O + R 2 Oxo 3 methylpentanoate  (cytosol)
   Genes: WP_041853894.1

8. Isoleucine dehydrogenase, EC 1.4.1.20, 1.4.1.9
   H2O + L-Isoleucine + NAD+ <=> H+ + NADH + Ammonium + R 2 Oxo 3 methylpentanoate  (cytosol)

9. 2 3 diketo 5 methylthiopentyl 1 phosphate enolase, EC 3.1.3.77, 5.3.2.5
   2,3-diketo-5-methylthio-1-phosphopentane <=> H+ + 2 hydroxy 3 keto 5 methylthiopentenyl 1 phosphate  (cytosol)
   Genes: WP_015254684.1

10. 2 hydroxy 3 keto 5 methylthiopentenyl 1 phosphate phophatase
   H2O + 2 hydroxy 3 keto 5 methylthiopentenyl 1 phosphate => H+ + Phosphate + 1 2 dihydroxy 3 keto 5 methylthiopentene  (cytosol)
   Genes: WP_015254685.1

11. Imidazole glycerol 3 phosphate synthase, EC 2.4.2.-, 4.1.3.-, 4.3.2.
   L-Glutamine + 5-[(5-phospho-1-deoxyribulos-1-ylamino)methylideneamino]-1-(5-phosphoribosyl)imidazole-4-carboxamide => 5-Amino-1-(5-Phospho-D-ribosyl)imidazole-4-carboxamide + D-erythro-1-(Imidazol-4-yl)glycerol 3-phosphate + L-Glutamate + 2 H+  (cytosol)
   Genes: WP_015256269.1

12. Imidazoleglycerol phosphate dehydratase, EC 4.2.1.19
   D-erythro-1-(Imidazol-4-yl)glycerol 3-phosphate + H+ => H2O + 3-(Imidazol-4-yl)-2-oxopropyl phosphate  (cytosol)
   Genes: WP_015256271.1

13. Histidinol phosphate transaminase, EC 2.6.1.9
   L-Glutamate + 3-(Imidazol-4-yl)-2-oxopropyl phosphate => 2-Oxoglutarate + H+ + L-Histidinol phosphate  (cytosol)
   Genes: WP_015254721.1 or WP_015256270.1

14. Phosphoribosyl AMP cyclohydrolase, EC 3.5.4.19
   H+ + H2O + 1-(5-Phosphoribosyl)-AMP => 1-(5-Phosphoribosyl)-5-[(5-phosphoribosylamino)methylideneamino]imidazole-4-carboxamide  (cytosol)
   Genes: WP_015256268.1

15. 5 deoxyribos 5 ylhomocysteinase, EC 4.4.1.21
   H2O + S-Ribosyl-L-homocysteine => L-Homocysteine + D-Ribose  (cytosol)

16. O succinylhomoserine lyase  methanethiol, EC 4.2.99.9
   O-Succinyl-L-homoserine + Methanethiol => H+ + L-Methionine + Succinate  (cytosol)
   Genes: WP_041853917.1

17. L methionine S oxide reductase  H2O2
   Hydrogen peroxide + L-Methionine => H2O + L Methionine S oxide  (cytosol)
   Genes: WP_052835963.1

18. L methionine S oxide reductase  trdrd, EC 1.8.4.13, 1.8.4.14
   Reduced thioredoxin + L Methionine S oxide => H2O + L-Methionine + Oxidized thioredoxin  (cytosol)
   Genes: WP_052835963.1

19. Tryptophanase  L cysteine, EC 4.4.1.1, 4.4.1.28, 4.4.1.8
   L-Cysteine + H2O => H+ + Hydrogen sulfide + Ammonium + Pyruvate  (cytosol)
   Genes: WP_041853917.1

20. 2 keto 4 methylthiobutyrate transamination
   L-Aspartate + 2-keto-4-methylthiobutyrate => L-Methionine + Oxaloacetate  (cytosol)
   Genes: WP_015254680.1

Subsystem: Amino acids and related molecules